# Arginine biosynthesis - Rathayibacter iranicus
KEGG pathway ria00220
Organism: Rathayibacter iranicus (Prokaryotes > Bacteria > Actinomycetota > Rathayibacter)
Derived from the reference map by orthology, which does not show that the pathway is active here.
Class: Metabolism > Amino acid metabolism

## Ornithine-ammonia cycle (module M00978, complete in this genome)
Step 1: Ammonia => L-Glutamine. ATP + L-Glutamate + Ammonia <=> ADP + Orthophosphate + L-Glutamine (R00253, EC 6.3.1.2). Catalysed by glutamine synthetase: glnA (C7V51_04655), C7V51_04670.
Step 2: L-Glutamine => Carbamoyl phosphate. 2 ATP + L-Glutamine + HCO3- + H2O <=> 2 ADP + Orthophosphate + L-Glutamate + Carbamoyl phosphate (R00575, EC 6.3.5.5). Catalysed by carbamoyl-phosphate synthase large subunit: carB (C7V51_03760); carbamoyl-phosphate synthase small subunit: C7V51_03755.
Step 3: Carbamoyl phosphate => L-Citrulline. Carbamoyl phosphate + L-Ornithine <=> Orthophosphate + L-Citrulline (R01398, EC 2.1.3.3). Catalysed by ornithine carbamoyltransferase: argF (C7V51_01870).
Step 4: L-Citrulline => N-(L-Arginino)succinate. ATP + L-Citrulline + L-Aspartate <=> AMP + Diphosphate + N-(L-Arginino)succinate (R01954, EC 6.3.4.5). Catalysed by argininosuccinate synthase: C7V51_02105.
Step 5: N-(L-Arginino)succinate => L-Arginine. N-(L-Arginino)succinate <=> Fumarate + L-Arginine (R01086, EC 4.3.2.1). Catalysed by argininosuccinate lyase: argH (C7V51_01875).
Step 6: L-Arginine => CO2 + Ammonia. L-Arginine + 2 H2O <=> L-Ornithine + CO2 + 2 Ammonia (R13308, EC 3.5.3.27). Catalysed by arginine dihydrolase: C7V51_13830.

## Ornithine biosynthesis, glutamate => ornithine (module M00028, complete in this genome)
Step 1: L-Glutamate => N-Acetyl-L-glutamate. Acetyl-CoA + L-Glutamate <=> CoA + N-Acetyl-L-glutamate (R00259, EC 2.3.1.1). Catalysed by amino-acid N-acetyltransferase: C7V51_14740; glutamate N-acetyltransferase / amino-acid N-acetyltransferase: C7V51_01855; N-acetylglutamate synthase: C7V51_13040.
Step 2: N-Acetyl-L-glutamate => N-Acetyl-L-glutamate 5-phosphate. ATP + N-Acetyl-L-glutamate <=> ADP + N-Acetyl-L-glutamate 5-phosphate (R02649, EC 2.7.2.8). Catalysed by acetylglutamate kinase: argB (C7V51_01860).
Step 3: N-Acetyl-L-glutamate 5-phosphate => N-Acetyl-L-glutamate 5-semialdehyde. N-Acetyl-L-glutamate 5-semialdehyde + Orthophosphate + NADP+ <=> N-Acetyl-L-glutamate 5-phosphate + NADPH + H+ (R03443, EC 1.2.1.38). Catalysed by N-acetyl-gamma-glutamyl-phosphate reductase: C7V51_01850.
Step 4: N-Acetyl-L-glutamate 5-semialdehyde => N-Acetylornithine. N-Acetylornithine + 2-Oxoglutarate <=> N-Acetyl-L-glutamate 5-semialdehyde + L-Glutamate (R02283, EC 2.6.1.11). Catalysed by acetylornithine/N-succinyldiaminopimelate aminotransferase: C7V51_01865.
Step 5: N-Acetylornithine <=> L-Ornithine. N-Acetylornithine + L-Glutamate <=> L-Ornithine + N-Acetyl-L-glutamate (R02282, EC 2.3.1.35). Catalysed by glutamate N-acetyltransferase / amino-acid N-acetyltransferase: C7V51_01855.

## Further reactions
* L-Arginine => L-Ornithine + Urea. L-Arginine + H2O <=> L-Ornithine + Urea (R00551, EC 3.5.3.1). Catalysed by arginase: C7V51_00795.
* L-Glutamine => Ammonia. L-Glutamine + H2O <=> L-Glutamate + Ammonia (R00256, EC 3.5.1.2, 6.3.5.5). Catalysed by carbamoyl-phosphate synthase large subunit: carB; carbamoyl-phosphate synthase small subunit: C7V51_03755; phosphoribosylformylglycinamidine synthase subunit PurQ / glutaminase: C7V51_13400.
* 2-Oxoglutarate => L-Glutamate. L-Aspartate + 2-Oxoglutarate <=> Oxaloacetate + L-Glutamate (R00355, EC 2.6.1.1). Catalysed by aspartate aminotransferase: C7V51_15435.

## Compounds on the reference map, across all species
CO2; Ammonia; L-Glutamate; 2-Oxoglutarate; L-Aspartate; L-Arginine; L-Glutamine; L-Ornithine; Urea; Fumarate; Carbamoyl phosphate; L-Citrulline; N-Acetylornithine; N-Acetyl-L-glutamate; Urea-1-carboxylate; N-Acetyl-L-glutamate 5-semialdehyde; N-(L-Arginino)succinate; N-Acetyl-L-glutamate 5-phosphate; N-Acetyl-L-citrulline; LysW-L-glutamate; LysW-L-glutamyl 5-phosphate; LysW-L-glutamate 5-semialdehyde; LysW-L-ornithine

## Modules complete in this genome
* Ornithine biosynthesis, glutamate => ornithine (M00028)
* Arginine biosynthesis, ornithine => arginine (M00844)
* Ornithine-ammonia cycle (M00978)

## Related pathways
* Citrate cycle (TCA cycle); Pyrimidine metabolism; Alanine, aspartate and glutamate metabolism; Arginine and proline metabolism; D-Amino acid metabolism; Nitrogen metabolism
